# Nicotinate and nicotinamide metabolism - Caenorhabditis briggsae (nematode)
KEGG pathway cbr00760
Organism: Caenorhabditis briggsae (nematode) (Eukaryotes > Animals > other Ecdysozoa > Nematodes)
The steps and any description are KEGG's general ones. This genome's genes are matched to them by orthology.
Class: Metabolism > Metabolism of cofactors and vitamins

[NAD biosynthesis, aspartate => quinolinate => NAD (module M00115, partly present)]
(1) L-Aspartate => Iminoaspartate. L-Aspartate + NAD+ <=> Iminoaspartate + NADH + H+ (R07410, EC 1.4.1.21). Catalysed by aspartate dehydrogenase: CBG_17998. Alternatively: L-Aspartate + NADP+ <=> Iminoaspartate + NADPH + H+ (R07407, EC 1.4.1.21). Catalysed by aspartate dehydrogenase: CBG_17998.
(2) Iminoaspartate => Quinolinate. Reaction R04292. No gene is listed for this step.
(3) Quinolinate => Nicotinate D-ribonucleotide. Reaction R03348. No gene is listed for this step.
(4) Nicotinate D-ribonucleotide <=> Deamino-NAD+. ATP + Nicotinate D-ribonucleotide <=> Diphosphate + Deamino-NAD+ (R03005, EC 2.7.7.1, 2.7.7.18). Catalysed by nicotinamide mononucleotide adenylyltransferase: CBG_16194, CBG_19475, CBG_19480.
(5) Deamino-NAD+ => NAD+. ATP + Deamino-NAD+ + L-Glutamine + H2O <=> AMP + Diphosphate + NAD+ + L-Glutamate (R00257, EC 6.3.5.1). Catalysed by NAD+ synthase (glutamine-hydrolysing): Cbr-qns-1 (CBG_03392).

[Further reactions]
Nicotinate D-ribonucleotide <=> Nicotinate. Nicotinate D-ribonucleotide + Diphosphate + ADP + Orthophosphate <=> Nicotinate + 5-Phospho-alpha-D-ribose 1-diphosphate + ATP + H2O + H+ (R01724, EC 6.3.4.21). Catalysed by nicotinate phosphoribosyltransferase: CBG_13533.
Nicotinate D-ribonucleotide => Nicotinate D-ribonucleoside. Nicotinate D-ribonucleotide + H2O <=> Nicotinate D-ribonucleoside + Orthophosphate (R03346, EC 3.1.3.5). Catalysed by 5'-nucleotidase: CBG_02038.
Nicotinate D-ribonucleoside <=> Nicotinate. Nicotinate D-ribonucleoside + Orthophosphate <=> Nicotinate + alpha-D-Ribose 1-phosphate + H+ (R02295, EC 2.4.2.1). Catalysed by purine-nucleoside phosphorylase: CBG_13501, CBG_16977.
Deamino-NAD+ => Nicotinate D-ribonucleotide. Deamino-NAD+ + H2O <=> AMP + Nicotinate D-ribonucleotide (R03004, EC 3.6.1.22). Catalysed by NAD+ diphosphatase: Cbr-ndx-9 (CBG_05979).
NAD+ => Nicotinamide. NAD+ + H2O <=> Nicotinamide + ADP-ribose (R00102, EC 3.2.2.6). Catalysed by NAD(+) hydrolase SARM1: Cbr-tir-1 (CBG_03611).
Nicotinamide => 1-Methylnicotinamide. S-Adenosyl-L-methionine + Nicotinamide + H+ <=> S-Adenosyl-L-homocysteine + 1-Methylnicotinamide (R01269, EC 2.1.1.1). Catalysed by nicotinamide N-methyltransferase: CBG_00588, CBG_19415.
1-Methylnicotinamide => N1-Methyl-4-pyridone-5-carboxamide. 1-Methylnicotinamide + Oxygen + H2O <=> N1-Methyl-4-pyridone-5-carboxamide + Hydrogen peroxide + H+ (R04085, EC 1.2.3.1). Catalysed by aldehyde oxidase: CBG_19218, CBG_19219.
1-Methylnicotinamide => N1-Methyl-2-pyridone-5-carboxamide. 1-Methylnicotinamide + Oxygen + H2O <=> N1-Methyl-2-pyridone-5-carboxamide + Hydrogen peroxide + H+ (R08408, EC 1.2.3.1). Catalysed by aldehyde oxidase: CBG_19218, CBG_19219.
NAD+ => Nicotinamide D-ribonucleotide. NAD+ + H2O <=> AMP + Nicotinamide D-ribonucleotide (R00103, EC 3.6.1.22). Catalysed by NAD+ diphosphatase: Cbr-ndx-9.
Nicotinamide D-ribonucleotide <=> NAD+. ATP + Nicotinamide D-ribonucleotide <=> Diphosphate + NAD+ (R00137, EC 2.7.7.1, 2.7.7.18). Catalysed by nicotinamide mononucleotide adenylyltransferase: CBG_16194, CBG_19475, CBG_19480.
NAD+ => NADP+. ATP + NAD+ <=> ADP + NADP+ (R00104, EC 2.7.1.23). Catalysed by NAD+ kinase: CBG_13928, CBG_21019.
NAD+ => Nicotinamide. NAD+ + Histone N6-acetyl-L-lysine + H2O <=> Nicotinamide + Histone-L-lysine + O-Acetyl-ADP-ribose + H+ (R10633, EC 2.3.1.286). Catalysed by NAD-dependent protein deacetylase sirtuin 1: Cbr-sir-2.1 (CBG_23756); NAD-dependent protein deacetylase/lipoamidase sirtuin 4: Cbr-sir-2.2 (CBG_07776), CBG_07777; NAD-dependent protein deacetylase sirtuin 6: Cbr-sir-2.4 (CBG_03922).
NAD+ => Nicotinamide. NAD+ + Protein N6-acetyl-L-lysine + H2O <=> Nicotinamide + Protein lysine + O-Acetyl-ADP-ribose + H+ (R10634, EC 2.3.1.286). Catalysed by NAD-dependent protein deacetylase sirtuin 1: Cbr-sir-2.1; NAD-dependent protein deacetylase/lipoamidase sirtuin 4: Cbr-sir-2.2, CBG_07777; NAD-dependent protein deacetylase sirtuin 6: Cbr-sir-2.4.
NAD+ <=> NADP+. NADPH + NAD+ + H+ <=> NADP+ + NADH + H+ (R13176, EC 7.1.1.1). Catalysed by proton-translocating NAD(P)+ transhydrogenase: Cbr-nnt-1 (CBG_14838).
Nicotinamide D-ribonucleotide => Nicotinamide-beta-riboside. Nicotinamide D-ribonucleotide + H2O <=> Nicotinamide-beta-riboside + Orthophosphate (R02323, EC 3.1.3.5). Catalysed by 5'-nucleotidase: CBG_02038.
Nicotinamide-beta-riboside <=> Nicotinamide. Nicotinamide-beta-riboside + Orthophosphate <=> Nicotinamide + alpha-D-Ribose 1-phosphate (R02294, EC 2.4.2.1). Catalysed by purine-nucleoside phosphorylase: CBG_13501, CBG_16977.
